CDP-diacylglycerol biosynthesis in Pedobacter miscanthi

Class: Phospholipid metabolism. Proteins placed by automatic annotation (unreviewed entries).

Sub-pathway: CDP-diacylglycerol from sn-glycerol 3-phosphate
Step 3 of 3: phosphatidate cytidylyltransferase (EC 2.7.7.41). Genes: DRW42_17645 (A0A366KTS5)
  a 1,2-diacyl-sn-glycero-3-phosphate + CTP + H(+) = a CDP-1,2-diacyl-sn-glycerol + diphosphate [RHEA:16229]
